Mycoplasmoides pneumoniae 15-982
================================

Carbohydrate-active enzymes of this genome, by CAZy family (locus or protein name [GenBank protein]).
Taxonomy ID: 2104
Lineage: cellular organisms; Bacteria; Bacillati; Mycoplasmatota; Mycoplasmoidales; Mycoplasmoidaceae; Mycoplasmoides
GlycosylTransferases (GT) in 3 proteins

GT2
  FA941_00420 [QHR19059.1]
  FA941_00155 [QHR19010.1]
  FA941_02800 [QHR19444.1]